Menaquinone biosynthesis in Shewanella sediminis HAW-EB3

Class: Quinol/quinone metabolism. Proteins placed by automatic annotation (unreviewed entries).

Sub-pathway: menaquinol from 1,4-dihydroxy-2-naphthoate
Step 1 of 2: 1,4-dihydroxy-2-naphthoate polyprenyltransferase (EC 2.5.1.74). Genes: menA (Ssed_1464, A8FTA2)
  an all-trans-polyprenyl diphosphate + 1,4-dihydroxy-2-naphthoate + H(+) = a 2-demethylmenaquinol + CO2 + diphosphate [RHEA:26478]

Not placed at a step:
Member: isochorismate synthase (EC 5.4.4.2). Genes: menF (Ssed_0130, A8FPH0)
  chorismate = isochorismate [RHEA:18985]
Member: 2-succinyl-6-hydroxy-2,4-cyclohexadiene-1-carboxylate synthase (EC 4.2.99.20). Genes: menH (Ssed_0225, A8FPR5)
  5-enolpyruvoyl-6-hydroxy-2-succinyl-cyclohex-3-ene-1-carboxylate = (1R,6R)-6-hydroxy-2-succinyl-cyclohexa-2,4-diene-1-carboxylate + pyruvate [RHEA:25597]
Member: 1,4-dihydroxy-2-naphthoyl-CoA synthase (EC 4.1.3.36). Genes: menB (Ssed_4478, A8G1V7)
  2-succinylbenzoyl-CoA + H(+) = 1,4-dihydroxy-2-naphthoyl-CoA + H2O [RHEA:26562]
